Insulin effects increased synthesis of Xylulose-5-Phosphate

Organism: Saccharomyces cerevisiae
Source: Reactome R-SCE-163754; GO: xylulose biosynthetic process (GO:0005999)

Inferred computationally, by protein orthology, from the curated human pathway; names of forms and residue numbers follow that pathway's proteins.

References, PMID: 12110366, 3539386

Parent pathway: Integration of energy metabolism

Steps:

Step 1: TALDO1 transforms Fru(6)P and E4P to sedoheptulose 7-phosphate and GA3P
Equation: Fru(6)P + E4P => SH7P + GA3P
Compartment: cytosol
Enzyme or catalyst: TALDO1 dimer, transaldolase activity (EC 2.2.1.2)
Where:
  Fru(6)P = beta-D-fructofuranose 6-phosphate(2-)
  E4P = D-erythrose 4-phosphate(2-)
  SH7P = sedoheptulose 7-phosphate(2-)
  GA3P = D-glyceraldehyde 3-phosphate(2-)
  TALDO1 dimer = complex of 2 TAL1
References, PMID: 11283793, 8300619, 10869557
Follows, from another pathway: GPI dimer isomerizes G6P (in Glycolysis)

Participating genes (1): TAL1